Citrate cycle (TCA cycle) - Solanum stenotomum
KEGG pathway sstn00020
Organism: Solanum stenotomum (Eukaryotes > Plants > Eudicots > Nightshade family)
Genes are placed on KEGG's reference pathway by orthology. The organism may not use every step.
Class: Metabolism > Carbohydrate metabolism

The citrate cycle (TCA cycle, Krebs cycle) is an important aerobic pathway for the final steps of the oxidation of carbohydrates and fatty acids. The cycle starts with acetyl-CoA, the activated form of acetate, derived from glycolysis and pyruvate oxidation for carbohydrates and from beta oxidation of fatty acids. The two-carbon acetyl group in acetyl-CoA is transferred to the four-carbon compound of oxaloacetate to form the six-carbon compound of citrate. In a series of reactions two carbons in citrate are oxidized to CO2 and the reaction pathway supplies NADH for use in the oxidative phosphorylation and other metabolic processes. The pathway also supplies important precursor metabolites including 2-oxoglutarate. At the end of the cycle the remaining four-carbon part is transformed back to oxaloacetate. According to the genome sequence data, many organisms seem to lack genes for the full cycle, but contain genes for specific segments.

Citrate cycle, first carbon oxidation, oxaloacetate => 2-oxoglutarate (module M00010, complete in this genome)
1) Oxaloacetate + Acetyl-CoA <=> Citrate. Citrate + CoA <=> Acetyl-CoA + H2O + Oxaloacetate (R00351, EC 2.3.3.1). Catalysed by citrate synthase: 125868043, 125876594, 125878489.
2) Citrate <=> Isocitrate. Citrate <=> cis-Aconitate + H2O (R01325, EC 4.2.1.3). Catalysed by aconitate hydratase: 125861229, 125876851. Then: Isocitrate <=> cis-Aconitate + H2O (R01900, EC 4.2.1.3). Catalysed by aconitate hydratase: 125861229, 125876851. Alternatively: Citrate <=> Isocitrate (R01324, EC 4.2.1.3). Catalysed by aconitate hydratase: 125861229, 125876851.
3) Isocitrate => 2-Oxoglutarate. Isocitrate + NADP+ <=> Oxalosuccinate + NADPH + H+ (R01899, EC 1.1.1.42). Catalysed by isocitrate dehydrogenase: 125844764, 125847554, 125871596. Then: Oxalosuccinate <=> 2-Oxoglutarate + CO2 (R00268, EC 1.1.1.42). Catalysed by isocitrate dehydrogenase: 125844764, 125847554, 125871596. Alternatively: Isocitrate + NADP+ <=> 2-Oxoglutarate + CO2 + NADPH + H+ (R00267, EC 1.1.1.42). Catalysed by isocitrate dehydrogenase: 125844764, 125847554, 125871596. Alternatively: Isocitrate + NAD+ <=> 2-Oxoglutarate + CO2 + NADH + H+ (R00709, EC 1.1.1.41). Catalysed by isocitrate dehydrogenase (NAD+): 125846799, 125849218, 125866107, 125878317.

Pyruvate oxidation, pyruvate => acetyl-CoA (module M00307, complete in this genome)
1) Pyruvate + Thiamin diphosphate => 2-(alpha-Hydroxyethyl)thiamine diphosphate. Pyruvate + Thiamin diphosphate <=> 2-(alpha-Hydroxyethyl)thiamine diphosphate + CO2 (R00014, EC 1.2.4.1). Catalysed by pyruvate dehydrogenase E1 component subunit alpha: 125856427, 125861957, 125867847, 125876246; pyruvate dehydrogenase E1 component subunit beta: 125854824, 125858626, 125868695, 125874018, 125878341.
2) 2-(alpha-Hydroxyethyl)thiamine diphosphate + Enzyme N6-(lipoyl)lysine <=> [Dihydrolipoyllysine-residue acetyltransferase] S-acetyldihydrolipoyllysine + Thiamin diphosphate (R03270, EC 1.2.4.1). Catalysed by pyruvate dehydrogenase E1 component subunit alpha: 125856427, 125861957, 125867847, 125876246; pyruvate dehydrogenase E1 component subunit beta: 125854824, 125858626, 125868695, 125874018, 125878341.
3) [Dihydrolipoyllysine-residue acetyltransferase] S-acetyldihydrolipoyllysine <=> Acetyl-CoA + Enzyme N6-(dihydrolipoyl)lysine. Acetyl-CoA + Enzyme N6-(dihydrolipoyl)lysine <=> CoA + [Dihydrolipoyllysine-residue acetyltransferase] S-acetyldihydrolipoyllysine (R02569, EC 2.3.1.12). Catalysed by pyruvate dehydrogenase E2 component (dihydrolipoyllysine-residue acetyltransferase): 125845418, 125845582, 125850054, 125866885, 125876350.
* Alternative to steps 1-3: Pyruvate => Acetyl-CoA. Pyruvate + CoA + NAD+ <=> Acetyl-CoA + CO2 + NADH + H+ (R00209, EC 1.2.1.104). Catalysed by pyruvate dehydrogenase E1 component subunit alpha: 125856427, 125861957, 125867847, 125876246; pyruvate dehydrogenase E1 component subunit beta: 125854824, 125858626, 125868695, 125874018, 125878341; dihydrolipoyl dehydrogenase: 125851148, 125863255, 125866627, 125869160; pyruvate dehydrogenase E2 component (dihydrolipoyllysine-residue acetyltransferase): 125845418, 125845582, 125850054, 125866885, 125876350.
4) Enzyme N6-(dihydrolipoyl)lysine <=> Enzyme N6-(lipoyl)lysine. Enzyme N6-(dihydrolipoyl)lysine + NAD+ <=> Enzyme N6-(lipoyl)lysine + NADH + H+ (R07618, EC 1.8.1.4). Catalysed by dihydrolipoyl dehydrogenase: 125851148, 125863255, 125866627, 125869160.

Citrate cycle (TCA cycle, Krebs cycle) (module M00009, partly present)
1) Acetyl-CoA + Oxaloacetate <=> Citrate. Reaction R00351 (125868043, 125876594, 125878489), as in step 1 of module M00010.
2) Citrate <=> Isocitrate. Reaction R01325 (125861229, 125876851), as in step 2 of module M00010. Then: Reaction R01900 (125861229, 125876851), as in step 2 of module M00010. Alternatively: Reaction R01324 (125861229, 125876851), as in step 2 of module M00010.
3) Isocitrate => 2-Oxoglutarate. Reaction R01899 (125844764, 125847554, 125871596), as in step 3 of module M00010. Then: Reaction R00268 (125844764, 125847554, 125871596), as in step 3 of module M00010. Alternatively: Reaction R00267 (125844764, 125847554, 125871596), as in step 3 of module M00010. Alternatively: Reaction R00709 (125846799, 125849218, 125866107, 125878317), as in step 3 of module M00010.
4) 2-Oxoglutarate + Enzyme N6-(lipoyl)lysine => [Dihydrolipoyllysine-residue succinyltransferase] S-succinyldihydrolipoyllysine. 2-Oxoglutarate + Thiamin diphosphate <=> 3-Carboxy-1-hydroxypropyl-ThPP + CO2 (R00621, EC 1.2.4.2). Catalysed by 2-oxoglutarate dehydrogenase E1 component: 125854626, 125866567. Then: 3-Carboxy-1-hydroxypropyl-ThPP + Enzyme N6-(lipoyl)lysine <=> [Dihydrolipoyllysine-residue succinyltransferase] S-succinyldihydrolipoyllysine + Thiamin diphosphate (R03316, EC 1.2.4.2). Catalysed by 2-oxoglutarate dehydrogenase E1 component: 125854626, 125866567. Alternatively: 2-Oxoglutarate + Enzyme N6-(lipoyl)lysine <=> [Dihydrolipoyllysine-residue succinyltransferase] S-succinyldihydrolipoyllysine + CO2 (R01700, EC 1.2.4.2). Catalysed by 2-oxoglutarate dehydrogenase E1 component: 125854626, 125866567.
5) [Dihydrolipoyllysine-residue succinyltransferase] S-succinyldihydrolipoyllysine <=> Succinyl-CoA + Enzyme N6-(dihydrolipoyl)lysine. Succinyl-CoA + Enzyme N6-(dihydrolipoyl)lysine <=> CoA + [Dihydrolipoyllysine-residue succinyltransferase] S-succinyldihydrolipoyllysine (R02570, EC 2.3.1.61). Catalysed by 2-oxoglutarate dehydrogenase E2 component (dihydrolipoamide succinyltransferase): 125862266, 125876093.
6) Enzyme N6-(dihydrolipoyl)lysine <=> Enzyme N6-(lipoyl)lysine. Reaction R07618 (125851148, 125863255, 125866627, 125869160), as in step 4 of module M00307.
7) Succinyl-CoA <=> Succinate. GTP + Succinate + CoA <=> GDP + Orthophosphate + Succinyl-CoA (R00432, EC 6.2.1.4). Catalysed by succinyl-CoA synthetase alpha subunit: 125846723, 125875152; succinyl-CoA synthetase beta subunit: 125872805. Alternatively: ITP + Succinate + CoA <=> IDP + Orthophosphate + Succinyl-CoA (R00727, EC 6.2.1.4). Catalysed by succinyl-CoA synthetase alpha subunit: 125846723, 125875152; succinyl-CoA synthetase beta subunit: 125872805.
8) Succinate <=> Fumarate. Quinone + Succinate <=> Hydroquinone + Fumarate (R02164, EC 1.3.5.1). Catalysed by succinate dehydrogenase (ubiquinone) flavoprotein subunit: 125846663; succinate dehydrogenase (ubiquinone) iron-sulfur subunit: 125846986, 125855236, 125855252.
9) Fumarate <=> (S)-Malate. (S)-Malate <=> Fumarate + H2O (R01082, EC 4.2.1.2). Catalysed by fumarate hydratase, class II: 125870842.
10) (S)-Malate <=> Oxaloacetate. (S)-Malate + NAD+ <=> Oxaloacetate + NADH + H+ (R00342, EC 1.1.1.37). Catalysed by malate dehydrogenase: 125845142, 125871537; malate dehydrogenase: 125852011, 125853573, 125857623, 125869035, 125870677, 125876908.

Further reactions
* Acetyl-CoA + Oxaloacetate <=> Citrate. ATP + Citrate + CoA <=> ADP + Orthophosphate + Acetyl-CoA + Oxaloacetate (R00352, EC 2.3.3.8). Catalysed by ATP citrate (pro-S)-lyase: 125842255, 125857072, 125862019, 125864839, 125867954.
* Oxaloacetate => Phosphoenolpyruvate. ATP + Oxaloacetate <=> ADP + Phosphoenolpyruvate + CO2 (R00341, EC 4.1.1.49). Catalysed by phosphoenolpyruvate carboxykinase (ATP): 125857027, 125862854.

Compounds on the reference map, across all species
Pyruvate; Acetyl-CoA; 2-Oxoglutarate; Oxaloacetate; Succinate; Thiamin diphosphate; Phosphoenolpyruvate; Succinyl-CoA; Fumarate; (S)-Malate; Citrate; Isocitrate; cis-Aconitate; 2-(alpha-Hydroxyethyl)thiamine diphosphate; Oxalosuccinate; 3-Carboxy-1-hydroxypropyl-ThPP; Enzyme N6-(lipoyl)lysine; Enzyme N6-(dihydrolipoyl)lysine; [Dihydrolipoyllysine-residue succinyltransferase] S-succinyldihydrolipoyllysine; [Dihydrolipoyllysine-residue acetyltransferase] S-acetyldihydrolipoyllysine

Modules complete in this genome
* Citrate cycle, first carbon oxidation, oxaloacetate => 2-oxoglutarate (M00010)
* Gluconeogenesis, oxaloacetate => fructose-6P (M00003)
* Pyruvate oxidation, pyruvate => acetyl-CoA (M00307)

Related pathways
* Glycolysis / Gluconeogenesis; Ascorbate and aldarate metabolism; Fatty acid biosynthesis; Fatty acid elongation; Fatty acid degradation; Oxidative phosphorylation; Arginine biosynthesis; Alanine, aspartate and glutamate metabolism; Valine, leucine and isoleucine degradation; Tyrosine metabolism; D-Amino acid metabolism; Glyoxylate and dicarboxylate metabolism
